Exchange and demand reactions in Bartonella alsatica IBS 382
Subsystem of EMBL GEMs Bartonella alsatica IBS 382, a genome-scale metabolic model of Bartonella alsatica IBS 382. It holds 103 reactions.

Boundary reactions, extracellular space, both ways: H2O; H+; L-Leucine; 3-Oxoadipate; L-alanine-D-glutamate-meso-2,6-diaminoheptanedioate; L-Alanine; Chloride; 6-Phospho-D-gluconate; Acetaldehyde; Acetate; Choline; Phosphate; Adenosine; Ammonium; 2-Oxoglutarate; D-Alanyl-D-alanine; L-Asparagine; D-Alanine; L-Glutamine; Glycine; L-Threonine; L-Arginine; Cys-Gly; N-Acetyl-D-glucosamine(anhydrous)N-Acetylmuramic acid; Fe3+; L-Lysine; L-Aspartate; L-Phenylalanine; Potassium; L-Proline; Beta-Alanine; Methanol; Butyrate (n-C4:0); Benzoate; Calcium; Citrate; Magnesium; Mn2+; Co2+; Zinc; Succinate; Formate; CO2; Cu2+; O2; L-Glutamate; D-Serine; Octadecanoate (n-C18:0); Ethanolamine; Ethanol; H2; Fe2+; Enterochelin; Fe-enterobactin; D-Fructose; Sn-Glycero-3-phosphocholine; Glycerophosphoglycerol; Sn-Glycero-3-phospho-1-inositol; Glycerophosphoserine; D-Glucuronate; Glycerol 3-phosphate; Glycerol 2-phosphate; Glycolate; Glycerol; Guanine; Hydrogen sulfide; L-Histidine; 3-(3-hydroxy-phenyl)propionate; Hypoxanthine; L-Isoleucine; Myo-Inositol; Isethionate; KDO(2)-lipid IV(A); Two linked disacharide pentapeptide murein units (uncrosslinked, middle of chain); Two disacharide linked murein units, pentapeptide crosslinked tetrapeptide (A2pm->D-ala) (middle of chain); Three disacharide linked murein units (pentapeptide crosslinked tetrapeptide (A2pm->D-ala) tetrapeptide corsslinked tetrapeptide (A2pm->D-ala)) (middle of chain); Two disacharide linked murein units, tetrapeptide corsslinked tetrapeptide (A2pm->D-ala) (middle of chain); Three disacharide linked murein units (tetrapeptide crosslinked tetrapeptide (A2pm->D-ala) & tetrapeptide corsslinked tetrapeptide (A2pm->D-ala)) (middle of chain); Two linked disacharide pentapeptide and tetrapeptide murein units (uncrosslinked, middle of chain); Two linked disacharide tetrapeptide murein units (uncrosslinked, middle of chain); Two linked disacharide tetrapeptide and tripeptide murein units (uncrosslinked, middle of chain); Two linked disacharide pentapeptide and tripeptide murein units (uncrosslinked, middle of chain); L-Methionine; Undecaprenyl-diphospho-N-acetylmuramoyl-(N-acetylglucosamine)-L-ala-D-glu-meso-2,6-diaminopimeloyl-D-ala-D-ala; Nitrite; Nitrate; Phenylacetic acid; Propionate (n-C3:0); L-Prolinylglycine; Pyruvate; Sulfate; L-Tryptophan; L-Tyrosine; L-Valine; Spermidine; D-Sorbitol; Shikimate; Sulfur; Thymine; Toluene.

Boundary reactions, cytosol, leaves the system: 2-Octaprenyl-6-hydroxyphenol; 4-Hydroxy-benzyl alcohol; 5'-deoxyribose.